Vancomycin resistance - Corynebacterium humireducens
KEGG pathway chm01502
Organism: Corynebacterium humireducens (Prokaryotes > Bacteria > Actinomycetota > Corynebacterium)
Derived from the reference map by orthology, which does not show that the pathway is active here.
Class: Human Diseases > Drug resistance: antimicrobial

## Genes
* ddl (B842_05885): D-alanyl-alanine synthetase A [K01921; EC 6.3.2.4]
* alr (B842_02095): alanine racemase [K01775; EC 5.1.1.1]
* B842_09065: alanine racemase [K01775; EC 5.1.1.1]
* B842_08750: UDP-N-acetylmuramoylalanyl-D-glutamyl-2,6-diaminopimelate--D-alanyl-D-alanine ligase [K01929; EC 6.3.2.10]
* mraY (B842_08745): phospho-N-acetylmuramoyl-pentapeptide-transferase [K01000; EC 2.7.8.13]
* murG (B842_08730): undecaprenyldiphospho-muramoylpentapeptide beta-N-acetylglucosaminyltransferase [K02563; EC 2.4.1.227]
